UDP-N-acetyl-alpha-D-glucosamine biosynthesis in Brassica rapa

Class: Nucleotide-sugar biosynthesis. Proteins placed by automatic annotation (unreviewed entries).

Sub-pathway: N-acetyl-alpha-D-glucosamine 1-phosphate from alpha-D-glucosamine 6-phosphate (route I)
Step 1 of 2: glucosamine-phosphate N-acetyltransferase (EC 2.3.1.4). Genes: Bra008677 (M4CWT0), Bra023537 (M4E434), BRAPAZ1V2_A02P06590.2 (A0A3P6A707), BRAPAZ1V2_A10P24250.2 (A0A3P6D0J4)
  D-glucosamine 6-phosphate + acetyl-CoA = N-acetyl-D-glucosamine 6-phosphate + CoA + H(+) [RHEA:10292]
Step 2 of 2: phosphoacetylglucosamine mutase (EC 5.4.2.3). Genes: Bra002129 (M4CD48), Bra006437 (M4CQE8), BRAPAZ1V2_A03P08560.2 (A0A3P5ZL86), BRAPAZ1V2_A10P22310.2 (A0A3P6CZG9)
  N-acetyl-alpha-D-glucosamine 1-phosphate = N-acetyl-D-glucosamine 6-phosphate [RHEA:23804]

Not placed at a step:
Other members. Genes: Bra013436 (M4DAC6), BRAPAZ1V2_A01P11780.2 (A0A3P5Z749)
